Protoporphyrin-IX biosynthesis in Microvirga thermotolerans

Class: Porphyrin-containing compound metabolism. Proteins placed by automatic annotation (unreviewed entries).

Sub-pathway: 5-aminolevulinate from glycine
Step 1 of 1: 5-aminolevulinate synthase (EC 2.3.1.37). Genes: hemA (GDR74_05065, A0A5P9K1U2)
  succinyl-CoA + glycine + H(+) = 5-aminolevulinate + CO2 + CoA [RHEA:12921]

Sub-pathway: coproporphyrinogen-III from 5-aminolevulinate
Step 1 of 4: porphobilinogen synthase (EC 4.2.1.24). Genes: hemB (GDR74_10380, A0A5P9JUV4)
  2 5-aminolevulinate = porphobilinogen + 2 H2O + H(+) [RHEA:24064]
Step 2 of 4: hydroxymethylbilane synthase (EC 2.5.1.61). Genes: hemC (GDR74_02145, A0A5P9JSP4)
  4 porphobilinogen + H2O = hydroxymethylbilane + 4 NH4(+) [RHEA:13185]
Step 4 of 4: uroporphyrinogen decarboxylase (EC 4.1.1.37). Genes: hemE (GDR74_01340, A0A5P9JUX0)
  uroporphyrinogen III + 4 H(+) = coproporphyrinogen III + 4 CO2 [RHEA:19865]

Sub-pathway: protoporphyrinogen-IX from coproporphyrinogen-III (AdoMet route)
Step 1 of 1: coproporphyrinogen dehydrogenase (EC 1.3.98.3). Genes: hemN (GDR74_00595, A0A5P9JRX7), hemN (GDR74_04825, A0A5P9JVX8)
  coproporphyrinogen III + 2 S-adenosyl-L-methionine = protoporphyrinogen IX + 2 5'-deoxyadenosine + 2 L-methionine + 2 CO2 [RHEA:15425]

Sub-pathway: protoporphyrinogen-IX from coproporphyrinogen-III (O2 route)
Step 1 of 1: coproporphyrinogen oxidase (EC 1.3.3.3). Genes: hemF (GDR74_14310, A0A5P9K0V3)
  coproporphyrinogen III + O2 + 2 H(+) = protoporphyrinogen IX + 2 CO2 + 2 H2O [RHEA:18257]

Sub-pathway: protoporphyrin-IX from protoporphyrinogen-IX
Step 1 of 1. Genes: hemJ (GDR74_01345, A0A5P9JTL3)
  protoporphyrinogen IX + 3 A = protoporphyrin IX + 3 AH2 [RHEA:62000]
